superpathway of L-lysine, L-threonine and L-methionine biosynthesis II

Organism: Panicum virgatum
Source: SwitchgrassCyc enzyme list, placed on PMN pathways by enzyme name (computationally predicted pathway/genome database)

Reaction steps:
[L-homoserine biosynthesis]
1. L-aspartate + ATP => L-aspartyl-4-phosphate + ADP (EC 2.7.2.4; ASPARTATEKIN-RXN)
   enzyme: aspartate kinase, encoded by Pavir.2NG221500, Pavir.9NG010100, Pavir.2KG250000, Pavir.5NG613300, Pavir.9KG015100, Pavir.5KG198800, Pavir.5KG747100, Pavir.2NG290600
2. L-aspartyl-4-phosphate + NADPH + H+ <=> L-aspartate 4-semialdehyde + phosphate + NADP+ (EC 1.2.1.11; ASPARTATE-SEMIALDEHYDE-DEHYDROGENASE-RXN)
   enzyme: aspartate-semialdehyde dehydrogenase, encoded by Pavir.9KG227084, Pavir.9NG045800
3. L-aspartate 4-semialdehyde + NAD(P)H + H+ => L-homoserine + NAD(P)+ (EC 1.1.1.3; HOMOSERDEHYDROG-RXN)
   enzyme: homoserine dehydrogenase, encoded by Pavir.2NG221500, Pavir.8KG010300, Pavir.6NG361200, Pavir.3NG304520, Pavir.3KG056452, Pavir.5KG198800, Pavir.8NG016400
[L-methionine biosynthesis II (plants)]
4. L-homoserine + ATP => H+ + O-phospho-L-homoserine + ADP (EC 2.7.1.39; HOMOSERKIN-RXN)
   enzyme: homoserine kinase, encoded by Pavir.9NG513100, Pavir.2KG504405, Pavir.5NG012598, Pavir.9KG624650
5. L-cysteine + O-phospho-L-homoserine => L-cystathionine + phosphate (EC 2.5.1.48; CYSPH-RXN)
   no enzyme is linked to this step in the database
6. L-cystathionine => 2-aminoprop-2-enoate + L-homocysteine (EC 4.4.1.8; RXN-15131)
   no enzyme is linked to this step in the database
7. 2-aminoprop-2-enoate => 2-iminopropanoate (RXN-15124; spontaneous)
8. 2-iminopropanoate + H2O => pyruvate + ammonium (EC 3.5.99.10; RXN-15127; spontaneous)
   enzyme: 2-iminopropanoate deaminase, encoded by Pavir.2KG440700, Pavir.2NG512300
9. 5-methyltetrahydropteroyl tri-L-glutamate + L-homocysteine => tetrahydropteroyl tri-L-glutamate + L-methionine (EC 2.1.1.14; HOMOCYSMET-RXN)
   enzyme: cobalamin-independent homocysteine transmethylase, encoded by Pavir.7KG432600, Pavir.3NG271800, Pavir.9KG084300, Pavir.3KG555300, Pavir.9NG179000
   follows step 6
[L-lysine biosynthesis VI]
10. pyruvate + L-aspartate 4-semialdehyde => (2S,4S)-4-hydroxy-2,3,4,5-tetrahydrodipicolinate + H2O + H+ (EC 4.3.3.7; DIHYDRODIPICSYN-RXN)
   enzyme: 4-hydroxy-tetrahydrodipicolinate synthase, encoded by Pavir.7KG308500, Pavir.4KG352600, Pavir.4KG209200, Pavir.7NG300100, Pavir.4NG205300, Pavir.4NG268000
   follows step 2
11. (2S,4S)-4-hydroxy-2,3,4,5-tetrahydrodipicolinate + NAD(P)H + H+ => (S)-2,3,4,5-tetrahydrodipicolinate + NAD(P)+ + H2O (EC 1.17.1.8; RXN-14014)
   enzyme: 4-hydroxy-tetrahydrodipicolinate reductase, encoded by Pavir.9NG780800, Pavir.1NG166400, Pavir.9KG568200, Pavir.6KG018200, Pavir.9KG523300, Pavir.1KG227100, Pavir.9NG571000
12. (S)-2,3,4,5-tetrahydrodipicolinate + L-glutamate + H2O + H+ <=> L,L-diaminopimelate + 2-oxoglutarate (EC 2.6.1.83; RXN-7737)
   enzyme: L,L-diaminopimelate aminotransferase, encoded by Pavir.2KG552800, Pavir.9KG641000, Pavir.9KG471300, Pavir.2NG588300, Pavir.9NG661700, Pavir.9NG681600
13. L,L-diaminopimelate => meso-diaminopimelate (EC 5.1.1.7; DIAMINOPIMEPIM-RXN)
   enzyme: diaminopimelate epimerase, encoded by Pavir.1NG252900, Pavir.3KG491001, Pavir.1KG356100
14. meso-diaminopimelate + H+ => L-lysine + CO2 (EC 4.1.1.20; DIAMINOPIMDECARB-RXN)
   enzyme: diaminopimelate decarboxylase, encoded by Pavir.3NG296800, Pavir.3KG565000
[L-threonine biosynthesis]
15. O-phospho-L-homoserine + H2O => phosphate + L-threonine (EC 4.2.3.1; THRESYN-RXN)
   enzyme: threonine synthase, encoded by Pavir.5NG454100, Pavir.3NG183440, Pavir.3KG280400, Pavir.5KG484200
   follows step 4

Genes (54): Pavir.2NG221500, Pavir.9NG010100, Pavir.2KG250000, Pavir.5NG613300, Pavir.9KG015100, Pavir.5KG198800, Pavir.5KG747100, Pavir.2NG290600, Pavir.9KG227084, Pavir.9NG045800, Pavir.8KG010300, Pavir.6NG361200, Pavir.3NG304520, Pavir.3KG056452, Pavir.8NG016400, Pavir.9NG513100, Pavir.2KG504405, Pavir.5NG012598, Pavir.9KG624650, Pavir.2KG440700, Pavir.2NG512300, Pavir.7KG432600, Pavir.3NG271800, Pavir.9KG084300, Pavir.3KG555300, Pavir.9NG179000, Pavir.7KG308500, Pavir.4KG352600, Pavir.4KG209200, Pavir.7NG300100, Pavir.4NG205300, Pavir.4NG268000, Pavir.9NG780800, Pavir.1NG166400, Pavir.9KG568200, Pavir.6KG018200, Pavir.9KG523300, Pavir.1KG227100, Pavir.9NG571000, Pavir.2KG552800, Pavir.9KG641000, Pavir.9KG471300, Pavir.2NG588300, Pavir.9NG661700, Pavir.9NG681600, Pavir.1NG252900, Pavir.3KG491001, Pavir.1KG356100, Pavir.3NG296800, Pavir.3KG565000, Pavir.5NG454100, Pavir.3NG183440, Pavir.3KG280400, Pavir.5KG484200

Identifier: PWY-724
Pathway class: Amino Acid Biosynthesis
Sub-pathways: L-lysine biosynthesis VI; L-homoserine biosynthesis; L-methionine biosynthesis II (plants); L-threonine biosynthesis
Evidence in the reference record: computational

Summary (from the reference record of this pathway):
Summary from MetaCyc: Unlike the microbial aspartate superpathway where O-succinyl-homoserine is the intermediate for methionine biosynthesis from homoserine whereas O-phospho-homoserine is the intermediate for threonine biosynthesis (see superpathway of L-lysine, L-threonine and L-methionine biosynthesis I), plants utilize O-phospho-homoserine for the synthesis of both methionine and threonine. Thus in the plant aspartate superpathway O-phospho-homoserine is the branching point for methione and threonine biosynthesis, whereas in the microbial super pathway homoserine is the branching point.
